Organism: Roseovarius litorisediminis. Proteins placed by automatic annotation (unreviewed entries).

Sub-pathway: thiamine phosphate from 4-amino-2-methyl-5-diphosphomethylpyrimidine and 4-methyl-5-(2-phosphoethyl)-thiazole
Step 1 of 1: thiamine phosphate synthase (EC 2.5.1.3). Genes: thiE (PEL8287_02320, A0A1Y5SUD9)
  4-methyl-5-(2-phosphooxyethyl)-thiazole + 4-amino-2-methyl-5-(diphosphooxymethyl)pyrimidine + H(+) = thiamine phosphate + diphosphate [RHEA:22328]
  2-(2-carboxy-4-methylthiazol-5-yl)ethyl phosphate + 4-amino-2-methyl-5-(diphosphooxymethyl)pyrimidine + 2 H(+) = thiamine phosphate + CO2 + diphosphate [RHEA:47848]
  2-[(2R,5Z)-2-carboxy-4-methylthiazol-5(2H)-ylidene]ethyl phosphate + 4-amino-2-methyl-5-(diphosphooxymethyl)pyrimidine + 2 H(+) = thiamine phosphate + CO2 + diphosphate [RHEA:47844]

Not placed at a step:
Member: D-amino-acid oxidase (EC 1.4.3.3). Genes: thiO_1 (PEL8287_02323, A0A1Y5SQ17)
  a D-alpha-amino acid + O2 + H2O = a 2-oxocarboxylate + H2O2 + NH4(+) [RHEA:21816]
Member: phosphomethylpyrimidine synthase (EC 4.1.99.17). Genes: thiC (PEL8287_03863, A0A1Y5TVL6)
  5-amino-1-(5-phospho-beta-D-ribosyl)imidazole + S-adenosyl-L-methionine = 4-amino-2-methyl-5-(phosphooxymethyl)pyrimidine + CO + 5'-deoxyadenosine + formate + L-methionine + 3 H(+) [RHEA:24840]
Member: thiazole synthase (EC 2.8.1.10). Genes: thiG (PEL8287_02321, A0A1Y5SS77)
  [ThiS sulfur-carrier protein]-C-terminal-Gly-aminoethanethioate + 2-iminoacetate + 1-deoxy-D-xylulose 5-phosphate = [ThiS sulfur-carrier protein]-C-terminal Gly-Gly + 2-[(2R,5Z)-2-carboxy-4-methylthiazol-5(2H)-ylidene]ethyl phosphate + 2 H2O + H(+) [RHEA:26297]
Other members. Genes: thiD (PEL8287_02324, A0A1Y5SUC8)

Pathway: thiamine diphosphate biosynthesis (cofactor biosynthesis) in Roseovarius litorisediminis.
